FMN biosynthesis in Paenibacillus monticola

Class: Cofactor biosynthesis. Proteins placed by automatic annotation (unreviewed entries).

Sub-pathway: FMN from riboflavin (ATP route)
Step 1 of 1: riboflavin kinase (EC 2.7.1.26); FAD synthase (EC 2.7.7.2). Genes: GJB61_17695 (A0A7X2L2V1)
  riboflavin + ATP = FMN + ADP + H(+) [RHEA:14357]
  FMN + ATP + H(+) = FAD + diphosphate [RHEA:17237]
